Organism: Aliigemmobacter aestuarii. Proteins placed by automatic annotation (unreviewed entries).

Member. Genes: E7811_10115 (A0A4V3V0E1)
  apo-[aryl-carrier protein] + CoA = holo-[aryl-carrier protein] + adenosine 3',5'-bisphosphate + H(+) [RHEA:48404]
  apo-[peptidyl-carrier protein] + CoA = holo-[peptidyl-carrier protein] + adenosine 3',5'-bisphosphate + H(+) [RHEA:46228]

Pathway: enterobactin biosynthesis (siderophore biosynthesis) in Aliigemmobacter aestuarii.
